Tyrosine, Tryptophan, and Phenylalanine Metabolism in Salegentibacter holothuriorum DSM 23405
Subsystem of EMBL GEMs Salegentibacter holothuriorum DSM 23405, a genome-scale metabolic model of Salegentibacter holothuriorum DSM 23405. It holds 20 reactions and 20 genes.
The model file names no subsystems; reactions are grouped by the subsystem or pathway that their identifiers have in BiGG, VMH, KEGG or MetaCyc, so a group may be only a fragment of its pathway.

1. 3-deoxy-D-arabino-heptulosonate 7-phosphate synthetase, EC 2.5.1.54
   D-Erythrose 4-phosphate + H2O + Phosphoenolpyruvate => 2-Dehydro-3-deoxy-D-arabino-heptonate 7-phosphate + Phosphate  (cytosol)
   Genes: WP_079721626.1

2. 3-dehydroquinate synthase, EC 4.2.3.4
   2-Dehydro-3-deoxy-D-arabino-heptonate 7-phosphate => 3-Dehydroquinate + Phosphate  (cytosol)
   Genes: WP_079719272.1 or WP_079721101.1

3. 3-dehydroquinate dehydratase, irreversible, EC 4.2.1.10
   3-Dehydroquinate => 3-Dehydroshikimate + H2O  (cytosol)
   Genes: WP_079721996.1

4. Shikimate dehydrogenase, EC 1.1.1.282
   3-Dehydroshikimate + H+ + NADPH <=> NADP+ + Shikimate  (cytosol)
   Genes: WP_079719582.1

5. Shikimate kinase, EC 2.7.1.71
   ATP + Shikimate => ADP + H+ + Shikimate 5-phosphate  (cytosol)
   Genes: WP_079721101.1

6. 3-phosphoshikimate 1-carboxyvinyltransferase, EC 2.5.1.19
   Phosphoenolpyruvate + Shikimate 5-phosphate <=> 5-O-(1-Carboxyvinyl)-3-phosphoshikimate + Phosphate  (cytosol)
   Genes: WP_079721621.1

7. Chorismate synthase, EC 4.2.3.5
   5-O-(1-Carboxyvinyl)-3-phosphoshikimate => Chorismate + Phosphate  (cytosol)
   Genes: WP_079719034.1

8. Anthranilate synthase, EC 4.1.3.27
   Chorismate + L-Glutamine => Anthranilate + L-Glutamate + H+ + Pyruvate  (cytosol)
   Genes: WP_079721298.1 or WP_079721300.1 or (WP_079721299.1 and WP_079721300.1)

9. Anthranilate phosphoribosyltransferase, EC 2.4.2.18
   Anthranilate + 5-Phospho-alpha-D-ribose 1-diphosphate => Diphosphate + N-(5-Phospho-D-ribosyl)anthranilate  (cytosol)
   Genes: WP_079721298.1 or WP_079721300.1

10. Phosphoribosylanthranilate isomerase (irreversible), EC 5.3.1.24
   N-(5-Phospho-D-ribosyl)anthranilate => 1-(2-Carboxyphenylamino)-1-deoxy-D-ribulose 5-phosphate  (cytosol)
   Genes: WP_079721296.1

11. Indole-3-glycerol-phosphate synthase, EC 4.1.1.48
   1-(2-Carboxyphenylamino)-1-deoxy-D-ribulose 5-phosphate + H+ => C'-(3-Indolyl)-glycerol 3-phosphate + CO2 + H2O  (cytosol)
   Genes: WP_079721296.1 or WP_079721297.1

12. Tryptophan synthase (indoleglycerol phosphate), EC 4.2.1.20
   C'-(3-Indolyl)-glycerol 3-phosphate + L-Serine => Glyceraldehyde 3-phosphate + H2O + L-Tryptophan  (cytosol)
   Genes: WP_079721294.1

13. Tryptophan synthase (indoleglycerol phosphate), EC 4.2.1.20
   C'-(3-Indolyl)-glycerol 3-phosphate => Glyceraldehyde 3-phosphate + Indole  (cytosol)
   Genes: WP_079721294.1

14. Tryptophan synthase (indole), EC 4.2.1.20
   Indole + L-Serine => H2O + L-Tryptophan  (cytosol)
   Genes: WP_079721295.1

15. Phenylalanine transaminase, EC 2.6.1.9
   2-Oxoglutarate + L-Phenylalanine <=> L-Glutamate + Phenylpyruvate  (cytosol)
   Genes: WP_079720758.1 or WP_079721570.1 or WP_079721628.1

16. Tyrosine transaminase, EC 2.6.1.1, 2.6.1.5, 2.6.1.57
   2-Oxoglutarate + L-Tyrosine <=> 3-(4-Hydroxyphenyl)pyruvate + L-Glutamate  (cytosol)
   Genes: WP_079720758.1 or WP_079721570.1 or WP_079721628.1

17. Indolepyruvate ferredoxin oxidoreductase (phenylpyvurate)
   CoA + Phenylpyruvate + Ferredoxin (oxidized form 4:2) <=> CO2 + H+ + Phenylacetyl-CoA + Ferredoxin (reduced form 4:2)  (cytosol)

18. Chorismate mutase, EC 5.4.99.5
   Chorismate => Prephenate  (cytosol)
   Genes: WP_079721626.1 or WP_079721629.1

19. Prephenate dehydrogenase, EC 1.3.1.12
   NAD+ + Prephenate => 3-(4-Hydroxyphenyl)pyruvate + CO2 + NADH  (cytosol)
   Genes: WP_079720587.1 or WP_079721627.1

20. Prephenate dehydratase, EC 4.2.1.91
   H+ + Prephenate => CO2 + H2O + Phenylpyruvate  (cytosol)
   Genes: WP_079721629.1